Cysteine biosynthesis in Frischella perrara PEB0191

Genome GCF_000807275.1 (Gammaproteobacteria); 6 of 8 orthologous groups present.

- MET3, Sulfate adenylyltransferase small subunit (COG2046; EC 2.7.7.4): FPB0191_RS10745 (WP_052236952.1, 386 aa)
  sulfate + ATP + H(+) = adenosine 5'-phosphosulfate + diphosphate
- CysH, Phosphoadenylyl sulfate (PAPS) reductase (COG0175; EC 1.8.4.8): FPB0191_RS10740 (WP_039106017.1, 211 aa)
  [thioredoxin]-disulfide + sulfite + adenosine 3',5'-bisphosphate + 2 H(+) = [thioredoxin]-dithiol + 3'-phosphoadenylyl sulfate
- CysJ, Sulfite reductase alpha subunit (flavoprotein) (COG0369; EC 1.8.1.2): FPB0191_RS10735 (WP_039106014.1, 599 aa)
  hydrogen sulfide + 3 NADP(+) + 3 H2O = sulfite + 3 NADPH + 4 H(+)
- CysI, Sulfite reductase beta subunit (hemoprotein) (COG0155; EC 1.8.1.2): FPB0191_RS10730 (WP_082018315.1, 588 aa)
  hydrogen sulfide + 3 NADP(+) + 3 H2O = sulfite + 3 NADPH + 4 H(+)
- CysE, Serine acetyltransferase (COG1045; EC 2.3.1.30): FPB0191_RS11260 (WP_039106222.1, 264 aa)
  L-serine + acetyl-CoA = O-acetyl-L-serine + CoA
- CysK, Cysteine synthase (COG0031; EC 2.5.1.47): FPB0191_RS06200 (WP_039104757.1, 321 aa)
  O-acetyl-L-serine + hydrogen sulfide = L-cysteine + acetate
Not found in this genome: CysN (COG2895), CysC (COG0529)
